Organism: Rattus norvegicus (translated from human by orthology)
Modification: phosphorylation
Evidence: text mining, prediction, high-throughput screens or automatic expansion of pathway diagrams; not curated as such by hand; the effect may be indirect

Proteins and sites reported downstream:
1. Egfr: Thr694 [REACH; PMID 1651323]
2. Rps6kb1: Ser394 [REACH; PMID 29050229]

Upstream protein: Elf3
Protein name: ETS-related transcription factor Elf-3